Organism: Nonomuraea diastatica. Proteins placed by automatic annotation (unreviewed entries).

Sub-pathway: glycine from L-serine
Step 1 of 1: glycine hydroxymethyltransferase (EC 2.1.2.1). Genes: glyA (E1294_31920, A0A4R4WBQ6), glyA (E1294_18500, A0A4R4WQR1)
  (6R)-5,10-methylene-5,6,7,8-tetrahydrofolate + glycine + H2O = (6S)-5,6,7,8-tetrahydrofolate + L-serine [RHEA:15481]

Pathway: glycine biosynthesis (amino-acid biosynthesis) in Nonomuraea diastatica.
